Pathway: Amino sugar and nucleotide sugar metabolism - Hydrogenovibrio thermophilus
KEGG pathway htr00520
Organism: Hydrogenovibrio thermophilus (Prokaryotes > Bacteria > other Gammaproteobacteria > Hydrogenovibrio)
The steps and any description are KEGG's general ones. This genome's genes are matched to them by orthology.
Class: Metabolism > Glycan biosynthesis and metabolism

UDP-MurNAc biosynthesis, Fru-6P => UDP-MurNAc (module M00995, complete in this genome):
1) D-Fructose 6-phosphate => D-Glucosamine 6-phosphate. L-Glutamine + D-Fructose 6-phosphate <=> L-Glutamate + D-Glucosamine 6-phosphate (R00768, EC 2.6.1.16). Catalysed by glutamine---fructose-6-phosphate transaminase (isomerizing): glmS (EPV75_09000).
2) D-Glucosamine 6-phosphate <=> alpha-D-Glucosamine 1-phosphate. alpha-D-Glucosamine 1-phosphate <=> D-Glucosamine 6-phosphate (R02060, EC 5.4.2.10). Catalysed by phosphoglucosamine mutase: EPV75_04625.
3) alpha-D-Glucosamine 1-phosphate => N-Acetyl-alpha-D-glucosamine 1-phosphate. Acetyl-CoA + alpha-D-Glucosamine 1-phosphate <=> CoA + N-Acetyl-alpha-D-glucosamine 1-phosphate (R05332, EC 2.3.1.157). Catalysed by bifunctional UDP-N-acetylglucosamine pyrophosphorylase / glucosamine-1-phosphate N-acetyltransferase: glmU (EPV75_11915).
4) N-Acetyl-alpha-D-glucosamine 1-phosphate => UDP-N-acetyl-alpha-D-glucosamine. UTP + N-Acetyl-alpha-D-glucosamine 1-phosphate <=> Diphosphate + UDP-N-acetyl-alpha-D-glucosamine (R00416, EC 2.7.7.23). Catalysed by bifunctional UDP-N-acetylglucosamine pyrophosphorylase / glucosamine-1-phosphate N-acetyltransferase: glmU.
5) UDP-N-acetyl-alpha-D-glucosamine => UDP-N-acetyl-3-(1-carboxyvinyl)-D-glucosamine. Phosphoenolpyruvate + UDP-N-acetyl-alpha-D-glucosamine <=> UDP-N-acetyl-3-(1-carboxyvinyl)-D-glucosamine + Orthophosphate (R00660, EC 2.5.1.7). Catalysed by UDP-N-acetylglucosamine 1-carboxyvinyltransferase: murA (EPV75_05580).
6) UDP-N-acetyl-3-(1-carboxyvinyl)-D-glucosamine => UDP-N-acetylmuramate. UDP-N-acetylmuramate + NAD+ <=> UDP-N-acetyl-3-(1-carboxyvinyl)-D-glucosamine + NADH + H+ (R03191, EC 1.3.1.98). Catalysed by UDP-N-acetylmuramate dehydrogenase: EPV75_07130. Alternatively: UDP-N-acetylmuramate + NADP+ <=> UDP-N-acetyl-3-(1-carboxyvinyl)-D-glucosamine + NADPH + H+ (R03192, EC 1.3.1.98). Catalysed by UDP-N-acetylmuramate dehydrogenase: EPV75_07130.

UDP-MurNAc biosynthesis, anhMurNAc => UDP-MurNAc (module M00996, complete in this genome):
1) 1,6-Anhydro-N-acetyl-beta-muramate => N-Acetylmuramic acid 6-phosphate. ATP + 1,6-Anhydro-N-acetyl-beta-muramate + H2O <=> ADP + N-Acetylmuramic acid 6-phosphate (R12755, EC 2.7.1.170). Catalysed by anhydro-N-acetylmuramic acid kinase: EPV75_02245.
2) N-Acetylmuramic acid 6-phosphate => N-Acetylmuramate. N-Acetylmuramic acid 6-phosphate + H2O <=> N-Acetylmuramate + Orthophosphate (R11785, EC 3.1.3.105). Catalysed by N-acetyl-D-muramate 6-phosphate phosphatase: EPV75_06550.
3) N-Acetylmuramate => N-Acetylmuramic acid alpha-1-phosphate. N-Acetylmuramate + ATP <=> N-Acetylmuramic acid alpha-1-phosphate + ADP (R11024, EC 2.7.1.221). Catalysed by N-acetylmuramate 1-kinase: EPV75_08790.
4) N-Acetylmuramic acid alpha-1-phosphate => UDP-N-acetylmuramate. N-Acetylmuramic acid alpha-1-phosphate + UTP <=> UDP-N-acetylmuramate + Diphosphate (R11025, EC 2.7.7.99). Catalysed by N-acetyl-alpha-D-muramate 1-phosphate uridylyltransferase: EPV75_08785.

UDP-Glc biosynthesis, Glc => UDP-Glc (module M00549, complete in this genome):
1) alpha-D-Glucose => alpha-D-Glucose 6-phosphate. ATP + alpha-D-Glucose <=> ADP + alpha-D-Glucose 6-phosphate (R01786, EC 2.7.1.2). Catalysed by glucokinase: glk (EPV75_03150).
2) alpha-D-Glucose 6-phosphate <=> D-Glucose 1-phosphate. D-Glucose 1-phosphate <=> alpha-D-Glucose 6-phosphate (R00959, EC 5.4.2.2). Catalysed by phosphoglucomutase: EPV75_11205; phosphomannomutase / phosphoglucomutase: EPV75_10510.
3) D-Glucose 1-phosphate <=> UDP-glucose. UTP + D-Glucose 1-phosphate <=> Diphosphate + UDP-glucose (R00289, EC 2.7.7.9). Catalysed by UTP--glucose-1-phosphate uridylyltransferase: galU (EPV75_03685).

UDP-GlcA/GalA biosynthesis, UDP-Glc => UDP-GlcA => UDP-GalA (module M00999, complete in this genome):
1) UDP-glucose => UDP-glucuronate. UDP-glucose + H2O + 2 NAD+ <=> UDP-glucuronate + 2 NADH + 2 H+ (R00286, EC 1.1.1.22). Catalysed by UDPglucose 6-dehydrogenase: EPV75_03695, EPV75_08115.
2) UDP-glucuronate <=> UDP-D-galacturonate (R01385, EC 5.1.3.6). Catalysed by UDP-glucuronate 4-epimerase: EPV75_08110.

Further reactions:
* D-Mannose 6-phosphate <=> D-Mannose 1-phosphate (R01818, EC 5.4.2.8). Catalysed by phosphomannomutase / phosphoglucomutase: EPV75_10510.
* N-Acetyl-D-glucosamine => N-Acetyl-alpha-D-glucosamine 1-phosphate. N-Acetyl-D-glucosamine + ATP <=> N-Acetyl-alpha-D-glucosamine 1-phosphate + ADP (R08968, EC 2.7.1.162, 2.7.1.-). Catalysed by N-acetylmuramate 1-kinase: EPV75_08790.
* Chitobiose => N-Acetyl-D-glucosamine. Chitobiose + H2O <=> 2 N-Acetyl-D-glucosamine (R00022, EC 3.2.1.52). Catalysed by beta-N-acetylhexosaminidase: EPV75_07140.
* alpha-D-Glucose 6-phosphate <=> beta-D-Fructose 6-phosphate (R02740, EC 5.3.1.9). Catalysed by glucose-6-phosphate isomerase: EPV75_03690.
* alpha-D-Glucose 6-phosphate <=> D-Fructose 6-phosphate (R13199, EC 5.3.1.9). Catalysed by glucose-6-phosphate isomerase: EPV75_03690.
* D-Glucose 1-phosphate <=> ADP-glucose. ATP + D-Glucose 1-phosphate <=> Diphosphate + ADP-glucose (R00948, EC 2.7.7.27). Catalysed by glucose-1-phosphate adenylyltransferase: glgC (EPV75_03155).
* D-Glucose 1-phosphate <=> CDP-glucose. CTP + D-Glucose 1-phosphate <=> Diphosphate + CDP-glucose (R00956, EC 2.7.7.33). Catalysed by glucose-1-phosphate cytidylyltransferase: rfbF (EPV75_08970).
* D-Glucose 1-phosphate => dTDP-glucose. dTTP + D-Glucose 1-phosphate <=> Diphosphate + dTDP-glucose (R02328, EC 2.7.7.24). Catalysed by glucose-1-phosphate thymidylyltransferase: rfbA (EPV75_08995).
* D-Fructose => D-Fructose 6-phosphate. ATP + D-Fructose <=> ADP + D-Fructose 6-phosphate (R00760, EC 2.7.1.4). Catalysed by fructokinase: EPV75_04970, EPV75_09720.

Modules complete in this genome:
* UDP-Glc biosynthesis, Glc => UDP-Glc (M00549)
* UDP-GlcNAc biosynthesis, prokaryotes, Fru-6P => UDP-GlcNAc (M00909)
* UDP-MurNAc biosynthesis, Fru-6P => UDP-MurNAc (M00995)
* UDP-GlcA/GalA biosynthesis, UDP-Glc => UDP-GlcA => UDP-GalA (M00999)
* UDP-MurNAc biosynthesis, anhMurNAc => UDP-MurNAc (M00996)
